Organism: Corvus brachyrhynchos. Proteins placed by automatic annotation (unreviewed entries).

Sub-pathway: acetoacetate from (S)-3-hydroxy-3-methylglutaryl-CoA
Step 1 of 1: hydroxymethylglutaryl-CoA lyase (EC 4.1.3.4). Genes: N302_13942 (A0A091EQN2), N302_02568 (A0A091F0X0)
  (3S)-3-hydroxy-3-methylglutaryl-CoA = acetoacetate + acetyl-CoA [RHEA:24404]

Pathway: (S)-3-hydroxy-3-methylglutaryl-CoA degradation (metabolic intermediate metabolism) in Corvus brachyrhynchos.
